Prostaglandin biosynthesis in Oryzias javanicus

Class: Lipid metabolism. Proteins placed by automatic annotation (unreviewed entries).

Member: prostaglandin-E synthase (EC 5.3.99.3). Genes: OJAV_G00094350 (A0A3S2PAM5)
  prostaglandin H2 = prostaglandin E2 [RHEA:12893]
  prostaglandin H2 = (12S)-hydroxy-(5Z,8E,10E)-heptadecatrienoate + malonaldehyde [RHEA:48644]
Member. Genes: OJAV_G00032160 (A0A437DFA5)
  (9Z,12Z)-octadecadienoate + AH2 + O2 = (9R)-hydroxy-(10E,12Z)-octadecadienoate + A + H2O [RHEA:75447]
  (9Z,12Z)-octadecadienoate + AH2 + O2 = (9S)-hydroxy-(10E,12Z)-octadecadienoate + A + H2O [RHEA:75459]
  (9Z,12Z)-octadecadienoate + AH2 + O2 = (13S)-hydroxy-(9Z,11E)-octadecadienoate + A + H2O [RHEA:75451]
  (9Z,12Z)-octadecadienoate + AH2 + O2 = (13R)-hydroxy-(9Z,11E)-octadecadienoate + A + H2O [RHEA:75455]
Member. Genes: OJAV_G00085290 (A0A3S2MVI2)
  (9Z,12Z)-octadecadienoate + AH2 + O2 = (13S)-hydroxy-(9Z,11E)-octadecadienoate + A + H2O [RHEA:75451]
  (9Z,12Z)-octadecadienoate + AH2 + O2 = (13R)-hydroxy-(9Z,11E)-octadecadienoate + A + H2O [RHEA:75455]
  (9Z,12Z)-octadecadienoate + AH2 + O2 = (9R)-hydroxy-(10E,12Z)-octadecadienoate + A + H2O [RHEA:75447]
  (9Z,12Z)-octadecadienoate + AH2 + O2 = (9S)-hydroxy-(10E,12Z)-octadecadienoate + A + H2O [RHEA:75459]
Member. Genes: OJAV_G00121810 (A0A437CV49)
  (9Z,12Z)-octadecadienoate + AH2 + O2 = (13S)-hydroxy-(9Z,11E)-octadecadienoate + A + H2O [RHEA:75451]
  (9Z,12Z)-octadecadienoate + AH2 + O2 = (13R)-hydroxy-(9Z,11E)-octadecadienoate + A + H2O [RHEA:75455]
  (9Z,12Z)-octadecadienoate + AH2 + O2 = (9S)-hydroxy-(10E,12Z)-octadecadienoate + A + H2O [RHEA:75459]
  (9Z,12Z)-octadecadienoate + AH2 + O2 = (9R)-hydroxy-(10E,12Z)-octadecadienoate + A + H2O [RHEA:75447]
